5-phospho-alpha-D-ribose 1-diphosphate biosynthesis in Extensimonas vulgaris

Class: Metabolic intermediate biosynthesis. Proteins placed by automatic annotation (unreviewed entries).

Sub-pathway: 5-phospho-alpha-D-ribose 1-diphosphate from D-ribose 5-phosphate (route I)
Step 1 of 1: ribose-phosphate diphosphokinase (EC 2.7.6.1). Genes: prs (DFR45_101183, A0A369ARB6)
  D-ribose 5-phosphate + ATP = 5-phospho-alpha-D-ribose 1-diphosphate + AMP + H(+) [RHEA:15609]
